Viral life cycle - HIV-1 - Corynebacterium stationis
KEGG pathway csta03250
Organism: Corynebacterium stationis (Prokaryotes > Bacteria > Actinomycetota > Corynebacterium)
Derived from the reference map by orthology, which does not show that the pathway is active here.
Class: Genetic Information Processing > Information processing in viruses

[Genes]
CSTAT_00725: peptidylprolyl isomerase [K03767; EC 5.2.1.8]
